A KEGG organism pathway
Organism: Streptococcus dentalis (Prokaryotes > Bacteria > Bacilli > Streptococcus)
Projected from a reference pathway through KEGG orthologs, so not all of it need apply to this organism.

[Reactions]
  Acetoacetyl-CoA + Acetyl-CoA => (S)-3-Hydroxy-3-methylglutaryl-CoA. (S)-3-Hydroxy-3-methylglutaryl-CoA + CoA <=> Acetyl-CoA + H2O + Acetoacetyl-CoA (R01978, EC 2.3.3.10). Catalysed by hydroxymethylglutaryl-CoA synthase: SM121_03400.
  Pyruvate => Acetyl-CoA. Acetyl-CoA + Formate <=> CoA + Pyruvate (R00212, EC 2.3.1.54). Catalysed by formate C-acetyltransferase: pflB (SM121_03420).
  Pyruvate => (S)-2-Acetolactate. (S)-2-Acetolactate + CO2 <=> 2 Pyruvate (R00226, EC 2.2.1.6). Catalysed by acetolactate synthase I/II/III large subunit: SM121_00135; acetolactate synthase I/III small subunit: ilvN (SM121_00130).
  (S)-2-Acetolactate => (R)-Acetoin. (S)-2-Acetolactate <=> (R)-Acetoin + CO2 (R02948, EC 4.1.1.5). Catalysed by acetolactate decarboxylase: budA (SM121_05365).
  (R)-Acetoin <=> (R,R)-Butane-2,3-diol. (R,R)-Butane-2,3-diol + NAD+ <=> (R)-Acetoin + NADH + H+ (R02946, EC 1.1.1.4). Catalysed by (R,R)-butanediol dehydrogenase / meso-butanediol dehydrogenase / diacetyl reductase: SM121_04010; meso-butanediol dehydrogenase / (S,S)-butanediol dehydrogenase / diacetyl reductase: SM121_07430.
  Diacetyl => (R)-Acetoin. (R)-Acetoin + NAD+ <=> Diacetyl + NADH + H+ (R02855, EC 1.1.1.303). Catalysed by (R,R)-butanediol dehydrogenase / meso-butanediol dehydrogenase / diacetyl reductase: SM121_04010; meso-butanediol dehydrogenase / (S,S)-butanediol dehydrogenase / diacetyl reductase: SM121_07430.
  Diacetyl => (S)-Acetoin. Diacetyl + NADH + H+ <=> (S)-Acetoin + NAD+ (R09078, EC 1.1.1.304). Catalysed by meso-butanediol dehydrogenase / (S,S)-butanediol dehydrogenase / diacetyl reductase: SM121_07430.
  (S)-Acetoin <=> (S,S)-Butane-2,3-diol. (S,S)-Butane-2,3-diol + NAD+ <=> (S)-Acetoin + NADH + H+ (R03707, EC 1.1.1.76). Catalysed by meso-butanediol dehydrogenase / (S,S)-butanediol dehydrogenase / diacetyl reductase: SM121_07430.
  Butanal => Butanoyl-CoA. Butanal + CoA + NAD+ <=> Butanoyl-CoA + NADH + H+ (R01172, EC 1.2.1.10). Catalysed by acetaldehyde dehydrogenase / alcohol dehydrogenase: adhE (SM121_01830).
  meso-2,3-Butanediol <=> (S)-Acetoin. meso-2,3-Butanediol + NAD+ <=> (S)-Acetoin + NADH + H+ (R10504, EC 1.1.1.-). Catalysed by (R,R)-butanediol dehydrogenase / meso-butanediol dehydrogenase / diacetyl reductase: SM121_04010.
  meso-2,3-Butanediol <=> (R)-Acetoin. meso-2,3-Butanediol + NAD+ <=> (R)-Acetoin + NADH + H+ (R10505, EC 1.1.1.-). Catalysed by meso-butanediol dehydrogenase / (S,S)-butanediol dehydrogenase / diacetyl reductase: SM121_07430.

The pathway described above: Butanoate metabolism - Streptococcus dentalis
KEGG pathway sden00650
Class: Metabolism > Carbohydrate metabolism
